# Nutrient uptake > phosphorus assimilation > phosphate signalling > transcription factor (PHR1)

Organism: Calamus simplicifolius
Source: MapMan bin assignment (PLAZA 5.0)

Genes assigned to this bin (2):
- CALSI_Maker00019045
- CALSI_Maker00034622

Identifier: 25.3.1.1
Parent bin: Nutrient uptake > phosphorus assimilation > phosphate signalling
